Ethylene Glycol Degradation (PW354266)

Organism: Bacteroides clarus YIT 12056
Category: Metabolic
Propagated by homology from PW002093

Description:
Ethylene glycol, or 1,2-ethanediol, is used to produce substances such as plastics, solvents, surfactants, explosives and cosmetics. Many of these are discarded into waste treatment and landfills. Both aerobic and anaerobic microorganisms can degrade ethylene glycol. While ethylene glycol cannot be used as a carbon source by wild-type E.coli, it can be utilized by isolated mutant strains. These strains contain two regulatory mutations: a mutation that increases propanediol oxidoreductase levels which functions to metabolize propanediol, and increased activity of Glycolaldehyde dehydrogenase to produce glycolate from glycolaldehyde.

Compounds and other labels in the diagram:
Ethylene glycol; Glycolaldehyde; Glycolic acid; Hydrogen Ion; NAD; NADH; Water